trehalose degradation II (cytosolic)

Organism: Oropetium thomaeum
Source: OthomaeumCyc enzyme list, placed on PMN pathways by enzyme name (computationally predicted pathway/genome database)

Steps:
1. α,α-trehalose + H2O => β-D-glucopyranose + α-D-glucopyranose (EC 3.2.1.28; TREHALA-RXN; location: periplasm (sensu Gram-negative Bacteria), cytosol)
   enzyme: trehalase, encoded by Oropetium_20150105_21650, Oropetium_20150105_17740
2. D-glucopyranose + ATP => D-glucopyranose 6-phosphate + ADP + H+ (EC 2.7.1.1, 2.7.1.2; GLUCOKIN-RXN)
   enzyme: hexokinase, encoded by Oropetium_20150105_13858, Oropetium_20150105_07360, Oropetium_20150105_09920, Oropetium_20150105_03612, Oropetium_20150105_05270, Oropetium_20150105_12454, Oropetium_20150105_03160

Genes (9): Oropetium_20150105_21650, Oropetium_20150105_17740, Oropetium_20150105_13858, Oropetium_20150105_07360, Oropetium_20150105_09920, Oropetium_20150105_03612, Oropetium_20150105_05270, Oropetium_20150105_12454, Oropetium_20150105_03160

Identifier: PWY0-1182
Pathway class: Trehalose Degradation
Linked pathways: α,α-trehalose -> trehalose biosynthesis I; β-D-glucose 6-phosphate -> glycolysis I (from glucose 6-phosphate)
Evidence in the reference record: experimental

Summary (from the reference record of this pathway):
General information: Until recently, the existence of α,α-trehalose (a disaccharide widespread among microorganisms and invertebrates and involved in stress protection, particularly with regard to desiccation, freezing, and heat stress), in vascular plants was under debate. However, trehalose has since been shown to be present in Arabidopsis [PMID 11161063, 11520870]. Trehalase, the enzyme activity that hydrolyses α,α-trehalose, is present in all organs of higher plants, with the highest activities in flowers. In Arabidopsis, trehalase activity is present in multiple tissues and it is particularly high in flowers [PMID 11161063]. In Arabidopsis, the formation of Clubroot, a disease characterized by stunted growth and by gall formation in the root system of infected plants, resulted in a strong increase in trehalase activity in the roots (including the hypocotyls) [PMID 12118885].
